1852367.3 (emmamglass/ProbioticsAndWomensHealth): Monoterpenoid biosynthesis
Organism: Ihubacter massiliensis
3 reactions and 1 gene.
The model file names no subsystems; reactions are grouped by the subsystem or pathway that their identifiers have in BiGG, VMH, KEGG or MetaCyc, so a group may be only a fragment of its pathway.

1. (-)-Limonene,NADPH:oxygen oxidoreductase (6-hydroxylating) (rxn01786_c), EC 1.14.13.48
   Limonene + NADPH + O2 + H+ -> (-)-trans-Carveol + H2O + NADP  (cytosol)
   Genes: ag:AAC25032

2. Carveol Dehydrogenase (rxn19263_c), EC 1.1.1.243
   NADP + (-)-trans-Carveol <-> Carvol + NADPH + H+  (cytosol)
   Genes: ag:AAC25032

3. (-)-Limonene,NADPH:oxygen oxidoreductase (7-hydroxylating) (rxn01788_c), EC 1.14.13.49
   NADPH + O2 + H+ + Limonene -> Perillyl alcohol + H2O + NADP  (cytosol)
   Genes: ag:AAC25032